Ribosome 50S subunit in Latilactobacillus sakei CBA3614

Genome GCF_009676365.1 (Bacilli); 32 of 33 orthologous groups present.

- RplA, Ribosomal protein L1 (COG0081): GJ664_RS02645 (WP_016265663.1, 229 aa)
- RplB, Ribosomal protein L2 (COG0090): GJ664_RS03075 (WP_011375446.1, 277 aa)
- RplC, Ribosomal protein L3 (COG0087): GJ664_RS03090 (WP_011375449.1, 210 aa)
- RplD, Ribosomal protein L4 (COG0088): GJ664_RS03085 (WP_011375448.1, 207 aa)
- RplE, Ribosomal protein L5 (COG0094): GJ664_RS03030 (WP_004270214.1, 180 aa)
- RplF, Ribosomal protein L6P/L9E (COG0097): GJ664_RS03015 (WP_011375439.1, 177 aa)
- RplI, Ribosomal protein L9 (COG0359): GJ664_RS03845 (WP_011373728.1, 150 aa)
- RplJ, Ribosomal protein L10 (COG0244): GJ664_RS02625 (WP_016265659.1, 167 aa)
- RplK, Ribosomal protein L11 (COG0080): GJ664_RS02650 (WP_004270859.1, 141 aa)
- RplL, Ribosomal protein L7/L12 (COG0222): GJ664_RS02620 (WP_011375358.1, 122 aa)
- RplM, Ribosomal protein L13 (COG0102): GJ664_RS02895 (WP_011375413.1, 147 aa)
- RplN, Ribosomal protein L14 (COG0093): GJ664_RS03040 (WP_004270201.1, 122 aa)
- RplO, Ribosomal protein L15 (COG0200): GJ664_RS02995 (WP_011375436.1, 144 aa)
- RplP, Ribosomal protein L16/L10AE (COG0197): GJ664_RS03055 (WP_011375443.1, 144 aa)
- RplQ, Ribosomal protein L17 (COG0203): GJ664_RS02955 (WP_011375429.1, 126 aa)
- RplR, Ribosomal protein L18 (COG0256): GJ664_RS03010 (WP_011375438.1, 119 aa)
- RplS, Ribosomal protein L19 (COG0335): GJ664_RS07590 (WP_011374427.1, 115 aa)
- RplT, Ribosomal protein L20 (COG0292): GJ664_RS01225 (WP_011375090.1, 119 aa)
- RplU, Ribosomal protein L21 (COG0261): GJ664_RS07305 (WP_004265609.1, 102 aa)
- RplV, Ribosomal protein L22 (COG0091): GJ664_RS03065 (WP_011375445.1, 117 aa)
- RplW, Ribosomal protein L23 (COG0089): GJ664_RS03080 (WP_011375447.1, 94 aa)
- RplX, Ribosomal protein L24 (COG0198): GJ664_RS03035 (WP_011375441.1, 103 aa)
- RpmA, Ribosomal protein L27 (COG0211): GJ664_RS07315 (WP_011374381.1, 95 aa)
- RpmB, Ribosomal protein L28 (COG0227): GJ664_RS07435 (WP_004265581.1, 61 aa)
- RpmC, Ribosomal protein L29 (COG0255): GJ664_RS03050 (WP_004270191.1, 64 aa)
- RpmD, Ribosomal protein L30/L7E (COG1841): GJ664_RS03000 (WP_004270183.1, 61 aa)
- RpmE, Ribosomal protein L31 (COG0254): GJ664_RS02425 (WP_004270647.1, 87 aa)
- RpmF, Ribosomal protein L32 (COG0333): GJ664_RS09170 (WP_004270395.1, 60 aa)
- RpmG, Ribosomal protein L33 (COG0267): GJ664_RS00915 (WP_011375028.1, 49 aa), GJ664_RS02670 (WP_011375366.1, 49 aa)
- RpmH, Ribosomal protein L34 (COG0230): GJ664_RS03790 (WP_004265830.1, 46 aa)
- RpmI, Ribosomal protein L35 (COG0291): GJ664_RS01230 (WP_004265303.1, 66 aa)
- RpmJ, Ribosomal protein L36 (COG0257): GJ664_RS02975 (WP_011375433.1, 38 aa)
Not found in this genome: RplY (COG1825)
